Oxidative phosphorylation in Leptospira sarikeiensis

Class: Energy metabolism. Proteins placed by automatic annotation (unreviewed entries).

Member: cytochrome-c oxidase (EC 7.1.1.9). Genes: ctaD (EHQ64_04450, A0A4R9K989)
  4 Fe(II)-[cytochrome c] + O2 + 8 H(+)(in) = 4 Fe(III)-[cytochrome c] + 2 H2O + 4 H(+)(out) [RHEA:11436]
